Pathway: Carotenoid biosynthesis - Candidatus Nitrospira neomarina
KEGG pathway nneo00906
Organism: Candidatus Nitrospira neomarina (Prokaryotes > Bacteria > Nitrospirota > Nitrospira)
Derived from the reference map by orthology, which does not show that the pathway is active here.
Only part of this genome's gene assignments is listed here.
Class: Metabolism > Metabolism of terpenoids and polyketides

Reactions
- Geranylgeranyl diphosphate => Prephytoene diphosphate. 2 Geranylgeranyl diphosphate <=> Diphosphate + Prephytoene diphosphate (R02065, EC 2.5.1.32). Catalysed by 15-cis-phytoene synthase: hpnD (PQG83_09335).
- Prephytoene diphosphate => 15-cis-Phytoene. Prephytoene diphosphate <=> Diphosphate + 15-cis-Phytoene (R04218, EC 2.5.1.32). Catalysed by 15-cis-phytoene synthase: hpnD.
- 15-cis-Phytoene => 15,9'-dicis-Phytofluene. 15-cis-Phytoene + Plastoquinone <=> 15,9'-dicis-Phytofluene + Plastoquinol (R09653, EC 1.3.5.5). Catalysed by 15-cis-phytoene desaturase: PQG83_09340.
- 15,9'-dicis-Phytofluene => 9,15,9'-tricis-zeta-Carotene. 15,9'-dicis-Phytofluene + Plastoquinone <=> 9,15,9'-tricis-zeta-Carotene + Plastoquinol (R09654, EC 1.3.5.5). Catalysed by 15-cis-phytoene desaturase: PQG83_09340.
- all-trans-Phytofluene => all-trans-zeta-Carotene. all-trans-Phytofluene + Acceptor <=> all-trans-zeta-Carotene + Reduced acceptor (R04787, EC 1.3.5.5). Catalysed by 15-cis-phytoene desaturase: PQG83_09340.
- Prephytoene diphosphate => 15-cis-Phytoene. Prephytoene diphosphate <=> all-trans-Phytoene + Diphosphate (R07270, EC 2.5.1.32). Catalysed by 15-cis-phytoene synthase: hpnD.
- 15-cis-Phytoene => all-trans-Phytofluene. all-trans-Phytoene + Acceptor <=> all-trans-Phytofluene + Reduced acceptor (R04786, EC 1.3.5.5). Catalysed by 15-cis-phytoene desaturase: PQG83_09340.
